Regulon: TRIUR3_19658 targets
Species: Triticum urartu
Database: PlantRegMap
Method: promoter scan with the factor's binding motif, no further support

Genes with the motif in their promoter (589):
TRIUR3_22447, TRIUR3_00329, TRIUR3_06415, TRIUR3_04386, EPlTURG00000010029, TRIUR3_35014, TRIUR3_15742, TRIUR3_14404, TRIUR3_34878, TRIUR3_28237, TRIUR3_08495, TRIUR3_06449, TRIUR3_34943, TRIUR3_30056, EPlTURG00000001830, TRIUR3_22962, EPlTURG00000000443, TRIUR3_09284, TRIUR3_22971, TRIUR3_03036, EPlTURG00000000202, TRIUR3_21718, TRIUR3_27595, TRIUR3_01508, TRIUR3_11059,
TRIUR3_04130, TRIUR3_16879, TRIUR3_08764, TRIUR3_24724, TRIUR3_31393, TRIUR3_06799, TRIUR3_00237, TRIUR3_26859, TRIUR3_10851, TRIUR3_20060, TRIUR3_15858, TRIUR3_14145, TRIUR3_01601, TRIUR3_30180, TRIUR3_29989, TRIUR3_11249, TRIUR3_15301, TRIUR3_33630, TRIUR3_25802, TRIUR3_27370, EPlTURG00000002527, TRIUR3_10241, EPlTURG00000001918, TRIUR3_16533, TRIUR3_26244,
EPlTURG00000000513, TRIUR3_26349, TRIUR3_18348, EPlTURG00000002152, TRIUR3_30019, TRIUR3_21761, TRIUR3_30640, TRIUR3_25473, TRIUR3_22050, TRIUR3_31190, TRIUR3_08233, TRIUR3_21926, TRIUR3_24192, TRIUR3_13984, TRIUR3_09548, TRIUR3_30581, TRIUR3_18390, EPlTURG00000002616, TRIUR3_04351, TRIUR3_23272, TRIUR3_21836, TRIUR3_28497, TRIUR3_24430, TRIUR3_02515, TRIUR3_25830,
TRIUR3_33303, TRIUR3_11287, TRIUR3_01538, TRIUR3_19694, TRIUR3_06262, TRIUR3_31641, TRIUR3_17157, TRIUR3_22005, TRIUR3_08008, TRIUR3_17590, TRIUR3_03553, TRIUR3_15543, TRIUR3_24191, EPlTURG00000002205, TRIUR3_17747, EPlTURG00000000625, TRIUR3_30821, TRIUR3_22290, TRIUR3_34527, TRIUR3_08243, EPlTURG00000002244, TRIUR3_20734, TRIUR3_19167, TRIUR3_01786, TRIUR3_32930,
TRIUR3_00352, TRIUR3_27034, TRIUR3_31487, EPlTURG00000002054, TRIUR3_27686, TRIUR3_35283, TRIUR3_28228, TRIUR3_22074, TRIUR3_31100, TRIUR3_23316, TRIUR3_26836, TRIUR3_34442, TRIUR3_05607, EPlTURG00000000763, TRIUR3_08751, TRIUR3_10339, TRIUR3_05303, TRIUR3_00225, TRIUR3_13449, EPlTURG00000000064, TRIUR3_28353, TRIUR3_12416, TRIUR3_10118, TRIUR3_02350, TRIUR3_31192,
TRIUR3_00091, TRIUR3_27056, TRIUR3_01661, EPlTURG00000002574, TRIUR3_19991, TRIUR3_04539, TRIUR3_27981, TRIUR3_03410, TRIUR3_26274, EPlTURG00000002548, EPlTURG00000001407, TRIUR3_05011, TRIUR3_03669, TRIUR3_20818, TRIUR3_34078, TRIUR3_13160, TRIUR3_01875, TRIUR3_14665, TRIUR3_08603, TRIUR3_21754, TRIUR3_18334, TRIUR3_10428, TRIUR3_09858, TRIUR3_15111, TRIUR3_18217,
TRIUR3_13261, EPlTURG00000000887, TRIUR3_14644, TRIUR3_02957, TRIUR3_17050, TRIUR3_35348, TRIUR3_27653, TRIUR3_26337, TRIUR3_18259, TRIUR3_24527, TRIUR3_28101, TRIUR3_04925, EPlTURG00000000885, TRIUR3_20046, TRIUR3_06720, TRIUR3_15328, TRIUR3_20763, TRIUR3_25662, TRIUR3_11212, TRIUR3_14421, TRIUR3_04625, TRIUR3_28382, TRIUR3_08487, TRIUR3_09540, TRIUR3_24321,
TRIUR3_06448, TRIUR3_07656, TRIUR3_26617, TRIUR3_17028, EPlTURG00000000274, TRIUR3_23898, TRIUR3_22938, TRIUR3_16898, TRIUR3_06141, TRIUR3_02979, TRIUR3_30713, TRIUR3_30566, TRIUR3_24338, EPlTURG00000000714, TRIUR3_08098, TRIUR3_06260, TRIUR3_02100, TRIUR3_35392, EPlTURG00000001735, TRIUR3_24641, TRIUR3_07321, TRIUR3_07913, TRIUR3_28955, TRIUR3_34739, TRIUR3_00098,
TRIUR3_02540, TRIUR3_20218, TRIUR3_00426, TRIUR3_29307, EPlTURG00000000401, TRIUR3_20636, EPlTURG00000001230, TRIUR3_12966, TRIUR3_21710, TRIUR3_05021, EPlTURG00000000376, TRIUR3_27455, TRIUR3_26297, TRIUR3_29210, TRIUR3_18349, TRIUR3_14394, TRIUR3_11092, EPlTURG00000001885, TRIUR3_12030, TRIUR3_08035, TRIUR3_33967, TRIUR3_00100, TRIUR3_33845, TRIUR3_29666, TRIUR3_21929,
TRIUR3_04434, TRIUR3_07925, TRIUR3_13912, TRIUR3_25309, TRIUR3_17639, EPlTURG00000000447, TRIUR3_12034, TRIUR3_30079, TRIUR3_30845, TRIUR3_26739, TRIUR3_17506, TRIUR3_20219, TRIUR3_21306, TRIUR3_20466, TRIUR3_34043, TRIUR3_33502, TRIUR3_18852, TRIUR3_26197, TRIUR3_21899, TRIUR3_14602, TRIUR3_09150, TRIUR3_04367, EPlTURG00000010067, TRIUR3_01734, TRIUR3_14216,
TRIUR3_30329, TRIUR3_28085, TRIUR3_29082, TRIUR3_26134, TRIUR3_34869, TRIUR3_18552, TRIUR3_25722, TRIUR3_27405, TRIUR3_00061, TRIUR3_10105, TRIUR3_34170, TRIUR3_17091, TRIUR3_23354, TRIUR3_20117, TRIUR3_28553, TRIUR3_10650, TRIUR3_26857, TRIUR3_13543, TRIUR3_26908, TRIUR3_24370, TRIUR3_02482, TRIUR3_00075, TRIUR3_34314, TRIUR3_30041, TRIUR3_34728,
TRIUR3_07428, TRIUR3_06245, EPlTURG00000000767, TRIUR3_28204, TRIUR3_20724, TRIUR3_07150, TRIUR3_03674, TRIUR3_30867, TRIUR3_08981, TRIUR3_03614, EPlTURG00000010044, TRIUR3_14129, TRIUR3_06974, TRIUR3_18328, TRIUR3_01976, TRIUR3_05563, TRIUR3_05836, TRIUR3_25061, TRIUR3_02345, TRIUR3_22151, TRIUR3_11555, TRIUR3_10793, TRIUR3_12343, TRIUR3_03762, TRIUR3_14433,
TRIUR3_33868, TRIUR3_12378, TRIUR3_03174, TRIUR3_11808, EPlTURG00000002390, EPlTURG00000002503, TRIUR3_04094, EPlTURG00000000729, TRIUR3_12621, TRIUR3_16123, TRIUR3_17412, EPlTURG00000001746, TRIUR3_09375, TRIUR3_12933, TRIUR3_26010, TRIUR3_22516, TRIUR3_32244, TRIUR3_30404, TRIUR3_17223, TRIUR3_20735, TRIUR3_30281, TRIUR3_11079, TRIUR3_16255, TRIUR3_01760, TRIUR3_16066,
EPlTURG00000000366, TRIUR3_05195, TRIUR3_24973, TRIUR3_33536, TRIUR3_33761, TRIUR3_28197, TRIUR3_04297, EPlTURG00000001308, EPlTURG00000000495, TRIUR3_03635, TRIUR3_29053, TRIUR3_08742, TRIUR3_00895, TRIUR3_14561, EPlTURG00000010086, TRIUR3_20582, TRIUR3_24118, TRIUR3_25350, TRIUR3_11511, TRIUR3_23565, TRIUR3_01782, TRIUR3_25162, TRIUR3_32236, TRIUR3_14408, TRIUR3_28904,
TRIUR3_28275, TRIUR3_07501, TRIUR3_03890, TRIUR3_04335, TRIUR3_35085, EPlTURG00000002119, TRIUR3_22586, EPlTURG00000000201, TRIUR3_24237, TRIUR3_30026, TRIUR3_23746, TRIUR3_33299, TRIUR3_21400, TRIUR3_08700, TRIUR3_11754, EPlTURG00000001681, TRIUR3_07539, TRIUR3_13620, TRIUR3_17508, TRIUR3_09990, TRIUR3_14233, TRIUR3_32644, TRIUR3_29083, TRIUR3_01010, TRIUR3_29364,
EPlTURG00000002266, TRIUR3_12820, TRIUR3_24645, TRIUR3_17035, TRIUR3_22215, TRIUR3_30716, TRIUR3_33317, EPlTURG00000002603, TRIUR3_17845, TRIUR3_34427, TRIUR3_02007, EPlTURG00000001067, TRIUR3_31783, TRIUR3_24055, TRIUR3_13264, TRIUR3_34700, TRIUR3_15170, TRIUR3_01185, TRIUR3_09146, TRIUR3_11712, TRIUR3_26407, TRIUR3_02486, TRIUR3_05297, TRIUR3_16967, TRIUR3_31477,
TRIUR3_22741, TRIUR3_08393, TRIUR3_27448, TRIUR3_20156, TRIUR3_16024, TRIUR3_11468, EPlTURG00000001336, TRIUR3_11722, TRIUR3_29005, TRIUR3_24916, TRIUR3_01412, TRIUR3_28552, TRIUR3_16594, EPlTURG00000000842, EPlTURG00000001365, TRIUR3_20847, TRIUR3_12630, TRIUR3_00304, TRIUR3_19857, TRIUR3_19361, EPlTURG00000010043, TRIUR3_04689, TRIUR3_05593, TRIUR3_01935, TRIUR3_07912,
TRIUR3_29836, EPlTURG00000001567, TRIUR3_26540, TRIUR3_13236, TRIUR3_16535, TRIUR3_29312, TRIUR3_08398, TRIUR3_21333, EPlTURG00000001167, TRIUR3_23277, TRIUR3_32494, EPlTURG00000002582, TRIUR3_02584, TRIUR3_31470, TRIUR3_09368, TRIUR3_15615, TRIUR3_24164, TRIUR3_05562, TRIUR3_06163, TRIUR3_15076, TRIUR3_19961, TRIUR3_14200, TRIUR3_07172, TRIUR3_17034, TRIUR3_14371,
TRIUR3_22598, TRIUR3_03388, TRIUR3_24630, TRIUR3_07317, TRIUR3_16813, TRIUR3_09685, EPlTURG00000000913, TRIUR3_34587, TRIUR3_06371, TRIUR3_13452, TRIUR3_26627, TRIUR3_29910, EPlTURG00000000131, TRIUR3_07664, TRIUR3_19594, TRIUR3_04742, TRIUR3_01668, TRIUR3_06481, TRIUR3_25987, TRIUR3_10212, TRIUR3_10730, TRIUR3_07874, TRIUR3_23447, TRIUR3_31295, TRIUR3_14483,
TRIUR3_12210, TRIUR3_06508, TRIUR3_07064, TRIUR3_05120, TRIUR3_19533, TRIUR3_16893, TRIUR3_32505, TRIUR3_23308, TRIUR3_17267, TRIUR3_24063, EPlTURG00000000340, TRIUR3_17952, TRIUR3_20569, TRIUR3_02222, TRIUR3_01641, TRIUR3_26990, TRIUR3_03851, TRIUR3_24224, TRIUR3_32064, EPlTURG00000000724, TRIUR3_33870, TRIUR3_22386, TRIUR3_10349, TRIUR3_19726, TRIUR3_18032,
EPlTURG00000001990, EPlTURG00000002369, TRIUR3_10408, TRIUR3_22703, TRIUR3_30319, TRIUR3_07992, TRIUR3_15767, TRIUR3_00336, TRIUR3_17960, TRIUR3_12970, TRIUR3_24339, TRIUR3_04263, TRIUR3_25502, TRIUR3_03850, TRIUR3_14051, TRIUR3_06748, TRIUR3_02466, TRIUR3_00259, TRIUR3_07027, EPlTURG00000000026, TRIUR3_24459, TRIUR3_35296, EPlTURG00000002655, TRIUR3_22346, TRIUR3_18641,
TRIUR3_27086, TRIUR3_27840, TRIUR3_21006, TRIUR3_15110, TRIUR3_06445, EPlTURG00000000532, TRIUR3_13724, TRIUR3_25986, TRIUR3_34627, TRIUR3_08516, TRIUR3_22421, TRIUR3_23338, TRIUR3_25372, TRIUR3_16689, TRIUR3_34843, TRIUR3_21318, TRIUR3_01662, TRIUR3_21801, TRIUR3_30192, TRIUR3_30585, TRIUR3_27784, TRIUR3_05103, TRIUR3_31088, TRIUR3_31793, TRIUR3_20640,
TRIUR3_26904, TRIUR3_02749, TRIUR3_03953, TRIUR3_29714, TRIUR3_19610, TRIUR3_01818, TRIUR3_11078, TRIUR3_17253, TRIUR3_03362, TRIUR3_13438, TRIUR3_20450, TRIUR3_02410, TRIUR3_00297, TRIUR3_20954, TRIUR3_09479, TRIUR3_09286, TRIUR3_10195, TRIUR3_32698, TRIUR3_06911, EPlTURG00000000319, TRIUR3_04490, EPlTURG00000001599, TRIUR3_06562, TRIUR3_11394, TRIUR3_18903,
EPlTURG00000001399, EPlTURG00000000491, TRIUR3_25942, TRIUR3_02928, TRIUR3_31107, TRIUR3_35002, EPlTURG00000001310, TRIUR3_04017, TRIUR3_31885, TRIUR3_14485, TRIUR3_09755, TRIUR3_07655, TRIUR3_28354, TRIUR3_18068
